Organism: Aureimonas AU20, genome GCF_001442755.1 (Alphaproteobacteria); 11 of 12 orthologous groups of one pathway present.

- ModA, ABC-type molybdate transport system, periplasmic component (COG0725): M673_RS22175 (WP_061978898.1, 265 aa)
- ModB, ABC-type molybdate transport system, permease component (COG4149): M673_RS13460 (WP_061976519.1, 234 aa)
- ModC, ABC-type molybdate transport system, ATPase component (COG4148): M673_RS13465 (WP_061977845.1, 367 aa)
- MoaA, GTP 3',8-cyclase MoaA (COG2896; EC 4.1.99.22): M673_RS13705 (WP_061976561.1, 344 aa)
  GTP + AH2 + S-adenosyl-L-methionine = (8S)-3',8-cyclo-7,8-dihydroguanosine 5'-triphosphate + 5'-deoxyadenosine + L-methionine + A + H(+)
- MoaC, Molybdenum cofactor biosynthesis enzyme MoaC (COG0315; EC 4.6.1.17): M673_RS10945 (WP_061976097.1, 160 aa)
  (8S)-3',8-cyclo-7,8-dihydroguanosine 5'-triphosphate = cyclic pyranopterin phosphate + diphosphate
- MoaE, Molybdopterin synthase catalytic subunit MoaE (COG0314; EC 2.8.1.12): M673_RS12635 (WP_061976385.1, 153 aa)
  2 [molybdopterin-synthase sulfur-carrier protein]-C-terminal-Gly-aminoethanethioate + cyclic pyranopterin phosphate + H2O = molybdopterin + 2 [molybdopterin-synthase sulfur-carrier protein]-C-terminal Gly-Gly + 2 H(+)
- MoaD, Molybdopterin synthase sulfur carrier subunit MoaD (COG1977; EC 2.8.1.12): M673_RS12630 (WP_061976384.1, 83 aa)
  2 [molybdopterin-synthase sulfur-carrier protein]-C-terminal-Gly-aminoethanethioate + cyclic pyranopterin phosphate + H2O = molybdopterin + 2 [molybdopterin-synthase sulfur-carrier protein]-C-terminal Gly-Gly + 2 H(+)
- MobA, Molybdopterin-guanine dinucleotide biosynthesis protein A (COG0746; EC 2.7.7.77): M673_RS13725 (WP_082639451.1, 206 aa)
  Mo-molybdopterin + GTP + H(+) = Mo-molybdopterin guanine dinucleotide + diphosphate
- ThiF, Molybdopterin biosynthesis adenylyltransferase (COG0476; EC 2.7.7.80): M673_RS00025 (WP_061972644.1, 256 aa)
  [molybdopterin-synthase sulfur-carrier protein]-C-terminal Gly-Gly + ATP + H(+) = [molybdopterin-synthase sulfur-carrier protein]-C-terminal Gly-Gly-AMP + diphosphate
- MoeA, Molybdopterin Mo-transferase (COG0303; EC 2.10.1.1): M673_RS10345 (WP_061975952.1, 545 aa), M673_RS10940 (WP_061977795.1, 403 aa)
  adenylyl-molybdopterin + molybdate = Mo-molybdopterin + AMP + H(+)
- MoaB, Molybdopterin adenylyltransferase MoaB/MogA (COG0521; EC 2.7.7.75): M673_RS15055 (WP_061976791.1, 183 aa)
  molybdopterin + ATP + H(+) = adenylyl-molybdopterin + diphosphate
Not found in this genome: MobB (COG1763)

Pathway or system: Molybdopterin biosynthesis.
